EMBL GEMs Pseudoalteromonas piscicida DE2 B: Oxidative Phosphorylation
Organism: Pseudoalteromonas piscicida DE2 B
14 reactions and 24 genes.
The model file names no subsystems; reactions are grouped by the subsystem or pathway that their identifiers have in BiGG, VMH, KEGG or MetaCyc, so a group may be only a fragment of its pathway.

1. Cytochrome oxidase bd (ubiquinol-8: 2 protons) (periplasm) (CYTBDpp)
   2 H+ [cytosol] + 0.5 O2 [cytosol] + Ubiquinol-8 [cytosol] → H2O [cytosol] + Ubiquinone-8 [cytosol] + 2 H+ [periplasm]
   Genes: WP_088532572.1 and WP_088532573.1

2. Cytochrome oxidase bo3 (ubiquinol-8: 4 protons) (periplasm) (CYTBO3_4pp)
   4 H+ [cytosol] + 0.5 O2 [cytosol] + Ubiquinol-8 [cytosol] → H2O [cytosol] + Ubiquinone-8 [cytosol] + 4 H+ [periplasm]
   Genes: WP_010606488.1 and cyoD and WP_088530933.1 and WP_088530934.1

3. NADH dehydrogenase (menaquinone-8 & 0 protons) (NADH10)
   H+ + Menaquinone 8 + NADH → Menaquinol 8 + NAD+  (cytosol)
   Genes: WP_088530486.1 or WP_088530920.1

4. NADH dehydrogenase (ubiquinone-8 ) (NADH5)
   H+ + NADH + Ubiquinone-8 → NAD+ + Ubiquinol-8  (cytosol)
   Genes: WP_088530486.1

5. NADH dehydrogenase (demethylmenaquinone-8 & 0 protons) (NADH9)
   2-Demethylmenaquinone 8 + H+ + NADH → 2-Demethylmenaquinol 8 + NAD+  (cytosol)
   Genes: WP_088530486.1

6. NADPH Quinone Reductase (Menaquinone-8) (NADPHQR3)
   H+ + Menaquinone 8 + NADPH → Menaquinol 8 + NADP+  (cytosol)
   Genes: WP_088530920.1

7. NAD transhydrogenase (NADTRHD), EC 1.6.1.3
   NAD+ + NADPH → NADH + NADP+  (cytosol)
   Genes: WP_088529533.1

8. QRr
   H+ + NADPH + Ubiquinone → NADP+ + Ubiquinol  (cytosol)
   Genes: WP_088530515.1

9. Succinate dehyrdogenase (SUCD4)
   FADH2 + Ubiquinone-8 → FAD + Ubiquinol-8  (cytosol)
   Genes: WP_010371470.1 and WP_088530554.1 and WP_088530555.1 and WP_088530556.1

10. Succinate dehydrogenase (irreversible) (SUCDi)
   Ubiquinone-8 + Succinate → Fumarate + Ubiquinol-8  (cytosol)
   Genes: WP_010371470.1 and WP_088530554.1 and WP_088530555.1 and WP_088530556.1

11. Thioredoxin reductase (NADPH) (TRDR), EC 1.8.1.9
   H+ + NADPH + Oxidized thioredoxin → NADP+ + Reduced thioredoxin  (cytosol)
   Genes: WP_017217521.1 or WP_088533085.1 or (WP_017217521.1 and WP_088529522.1)

12. CYO1a
   2 H+ [cytosol] + 2 Ferricytochrome c [cytosol] + Ubiquinol [cytosol] → 2 H+ [extracellular space] + 2 Ferrocytochrome c C42H53FeN8O6S2 [cytosol] + Ubiquinone [cytosol]

13. CYO1b
   0.5 O2 + 2 Ferrocytochrome c C42H53FeN8O6S2 → H2O + 2 Ferricytochrome c  (cytosol)
   Genes: WP_088529674.1 and WP_088529675.1 and WP_088529676.1 and WP_088529677.1

14. CYO1 KT (CYO1_KT)
   2 H+ [cytosol] + Ubiquinol-8 [cytosol] + 2 Ferricytochrome c [cytosol] → Ubiquinone-8 [cytosol] + 2 H+ [periplasm] + 2 Ferrocytochrome c C42H53FeN8O6S2 [cytosol]
   Genes: WP_088531957.1 and WP_088531958.1 and WP_088531959.1